(R,R)-butane-2,3-diol biosynthesis in Methanococcoides vulcani

Class: Polyol metabolism. Proteins placed by automatic annotation (unreviewed entries).

Sub-pathway: (R,R)-butane-2,3-diol from pyruvate
Step 2 of 3: acetolactate decarboxylase (EC 4.1.1.5). Genes: SAMN04488587_0661 (A0A1H9YN29)
  (2S)-2-acetolactate + H(+) = (R)-acetoin + CO2 [RHEA:21580]
